L-arginine biosynthesis in Atlantisia rogersi

Class: Amino-acid biosynthesis. Proteins placed by automatic annotation (unreviewed entries).

Other members. Genes: Ass1 (ATLROG_R14059, A0A7L3WYE9)
